61622 (GEMsforTrophicLevels): Alanine, aspartate and glutamate metabolism
Organism: Rhinopithecus roxellana
39 reactions and 38 genes.

- 1-pyrroline-5-carboxylate + 2 H2O + NAD+ → glutamate + H+ + NADH in the mitochondria. HMR_3822 (EC 1.5.1.12), encoded by ALDH4A1.
- AKG + 2 H+ + NADH + NH3 ⇌ glutamate + H2O + NAD+ in the mitochondria. HMR_3802 (EC 1.4.1.3), encoded by LOC104676750. PMID 11254391, 3377777.
- AKG + 2 H+ + NADPH + NH3 ⇌ glutamate + H2O + NADP+ in the mitochondria. HMR_3804 (EC 1.4.1.3), encoded by LOC104676750. PMID 11254391, 3377777.
- AKG + aspartate ⇌ glutamate + OAA in the mitochondria. HMR_3827 (EC 2.6.1.1), encoded by GOT2. PMID 3207426, 7499788, 7719646.
- AKG + alanine ⇌ glutamate + pyruvate in the mitochondria. HMR_4109 (EC 2.6.1.2), encoded by GPT2. PMID 15663181, 2088925, 454616.
- 4-aminobutyrate + AKG ⇌ glutamate + succinate semialdehyde in the mitochondria. HMR_4693 (EC 2.6.1.19), encoded by ABAT.
- H2O + NADP+ + succinate semialdehyde → 2 H+ + NADPH + succinate in the mitochondria. HMR_4287 (EC 1.2.1.16), encoded by LOC104667647 or ENSRROG00000042066. PMID 4066712, 7814412.
- H2O + NAD+ + succinate semialdehyde → 2 H+ + NADH + succinate in the mitochondria. HMR_4285 (EC 1.2.1.24, 1.2.1.16), encoded by ALDH5A1 or KIAA0319. PMID 3190233, 656447, 7616245, 7814412.
- H+ + NADH + succinate semialdehyde → NAD+ + 4-Hydroxy-Butyrate in the mitochondria. Formation of 4-Hydroxy-Butyrate (EC 2.3.1.9), no gene assigned. PMID 9553943, 3126356.
- glutamine + pyruvate → 2-oxoglutaramate + alanine in the mitochondria. HMR_4197 (EC 2.6.1.15, 2.6.1.63), encoded by KYAT3 or AADAT. PMID 12850267, 1296212, 3003500, 4762917, 4797019, 4822504, 5059882.
- 2-oxoglutaramate + H2O → AKG + H+ + NH3 in the mitochondria. HMR_4115 (EC 3.5.1.3), encoded by NIT2. PMID 3003502, 319948, 4436326, 5114531, 894284.
- 3-sulfinoalanine + AKG + H+ → 3-sulfinylpyruvic acid + glutamate in the mitochondria. HMR_3865 (EC 2.6.1.1, 2.6.1.7), encoded by GOT2.
- AKG + tyrosine → 4-hydroxyphenylpyruvate + glutamate in the mitochondria. HMR_6780 (EC 2.6.1.5, 2.6.1.57, 2.6.1.1), encoded by TAT or GOT2.
- GSSG + H+ + NADPH → 2 GSH + NADP+ in the mitochondria. HMR_3870 (EC 1.8.1.7), encoded by GSR. PMID 10708558, 10781871, 1154381, 12821209, 237922, 3003504, 31912, 4380255, 6170346, 8981046, 9621574.
- 2 ATP + CO2 + H2O + NH3 → 2 ADP + carbamoyl-phosphate + 2 H+ + Pi in the mitochondria. HMR_3873 (EC 6.3.4.16), encoded by CPS1. PMID 15897806, 175068, 2893372, 3886433, 4347313, 7248316.
- 2 ATP + HCO3- + NH3 → 2 ADP + carbamoyl-phosphate + H+ + Pi in the mitochondria. HMR_8654 (EC 6.3.4.16), encoded by CPS1.
- glutamine + H2O → glutamate + H+ + NH3 in the mitochondria. HMR_3892 (EC 3.5.1.2, 3.5.1.38), encoded by GLS. PMID 11015561, 11130979, 17267261, 6704422.
- GSSG + H+ + NADPH → 2 GSH + NADP+ in the cytosol. HMR_4118 (EC 1.8.1.7), encoded by GSR. PMID 10708558, 10781871, 1154381, 12821209, 237922, 3003504, 31912, 4380255, 6170346, 8981046, 9621574.
- 5-oxoproline + GSH ⇌ gamma-glutamylglutathione in the cytosol. HMR_6972 (EC 2.3.2.4), encoded by GGCT. PMID 2570694, 6150932.
- CoA + H+ + N-acetyl-L-asparagine ⇌ acetyl-CoA + asparagine in the mitochondria. HMR_6968 (EC 2.3.1.1), encoded by NAGS. PMID 12594532, 12459178.
- acetyl-CoA + aspartate → CoA + H+ + N-acetyl-L-aspartate in the mitochondria. HMR_8626, encoded by ASPNAT.
- asparagine + H2O → aspartate + H+ + NH3 in the mitochondria. HMR_3862 (EC 3.4.19.5), encoded by ASRGL1 or ASPG.
- H2O + N-acetyl-L-asparagine ⇌ acetate + asparagine in the cytosol. HMR_6969 (EC 3.5.1.15), encoded by ASPA or ACY3. PMID 10837925, 8252036.
- asparagine + H2O → aspartate + H+ + NH3 in the cytosol. HMR_4172 (EC 3.5.1.1, 3.5.1.38), encoded by ASRGL1 or ASPG. PMID 4311065, 4894450.
- AKG + aspartate ⇌ glutamate + OAA in the cytosol. HMR_3829 (EC 2.6.1.1), encoded by LOC104679652 or GOT1. PMID 3207426, 7499788, 7719646.
- ATP + glutamate + NH3 → ADP + glutamine + Pi in the cytosol. HMR_3890 (EC 6.3.1.2), encoded by GLUL or LGSN. PMID 11080211, 1356223, 14583610, 16213501, 7595668, 8838581, 9053810.
- glutamine + H2O → glutamate + H+ + NH3 in the cytosol. HMR_9802 (EC 3.5.1.2, 3.5.1.38), encoded by GLS2. PMID 11015561, 11130979, 17267261, 6704422.
- AKG + alanine ⇌ glutamate + pyruvate in the cytosol. HMR_3899 (EC 2.6.1.2), encoded by GPT. PMID 15663181, 2088925, 454616.
- glutamate + H+ → 4-aminobutyrate + CO2 in the cytosol. HMR_4690 (EC 4.1.1.15), encoded by GAD2 or GAD1.
- (S)-2-aminobutanoate + AKG ⇌ 2-oxobutyrate + glutamate in the cytosol. HMR_6970 (EC 2.6.1.2), encoded by GPT. PMID 6820415.
- glutamine + pyruvate → 2-oxoglutaramate + alanine in the cytosol. HMR_4196 (EC 2.6.1.15, 2.6.1.63), encoded by KYAT1. PMID 12850267, 1296212, 3003500, 4762917, 4797019, 4822504, 5059882.
- 2-oxoglutaramate + H2O → AKG + H+ + NH3 in the cytosol. HMR_4114 (EC 3.5.1.3), encoded by NIT2. PMID 3003502, 319948, 4436326, 5114531, 894284.
- D-alanine ⇌ alanine in the cytosol. HMR_7642, encoded by PLPBP.
- aspartate + ATP + glutamine + H2O → AMP + asparagine + glutamate + H+ + PPi in the cytosol. HMR_3903 (EC 6.3.5.4), encoded by ASNS. PMID 4216348.
- aspartate → fumarate + H+ + NH3 in the cytosol. HMR_3831 (EC 4.3.1.1), encoded by FH or LOC104657056.
- arginine + fumarate ⇌ argininosuccinate in the cytosol. HMR_3813 (EC 4.3.2.1), encoded by CRCP. PMID 11092456, 12055339.
- (S)-2-aminobutanoate + 5-oxoproline ⇌ gamma-L-glutamyl-L-alpha-aminobutyrate in the cytosol. HMR_6971 (EC 2.3.2.4), encoded by GGCT. PMID 2570694, 6150932.
- D-aspartate + H2O + O2 → H+ + H2O2 + NH3 + OAA in the peroxisome. HMR_7641 (EC 1.4.3.1), encoded by DDO.
- H2O + N-acetyl-L-aspartate → acetate + aspartate in the cytosol. HMR_8628 (EC 3.5.1.15), encoded by ASPA or ACY3.